Organism: Dichanthelium oligosanthes
Source: PlantRegMap
Method: promoter scan with the factor's binding motif, no further support

Genes with the motif in their promoter (1112):
Do014330.1, Do002037.1, Do001198.1, Do011482.1, Do029805.1, Do000162.1, Do011829.1, Do019426.1, Do017095.1, Do011393.1, Do002225.1, Do020300.1, Do025061.1, Do007788.1, Do021346.1, Do021571.1, Do020920.1, Do000956.1, Do003312.1, Do007619.1, Do007430.1, Do011402.1, Do012935.1, Do018833.1, Do021114.1,
Do012013.1, Do007061.1, Do022460.1, Do006704.1, Do023283.1, Do003345.1, Do019551.1, Do019651.1, Do023603.1, Do012880.1, Do029959.1, Do012000.1, Do026352.1, Do003038.1, Do013584.1, Do011287.1, Do003960.1, Do016330.1, Do027602.1, Do026134.1, Do013356.1, Do020999.1, Do022903.1, Do016451.1, Do019347.1,
Do013465.1, Do002372.1, Do004310.1, Do018865.1, Do019106.1, Do007346.1, Do005861.1, Do013156.1, Do011338.1, Do020113.1, Do018000.1, Do019342.1, Do009590.1, Do025999.1, Do020914.1, Do000683.1, Do010480.1, Do007725.1, Do008847.1, Do011298.1, Do017291.1, Do018847.1, Do015496.1, Do019224.1, Do013500.1,
Do012634.1, Do011016.1, Do018694.1, Do014584.1, Do018744.1, Do023888.1, Do018936.1, Do013215.1, Do008304.1, Do005425.1, Do017241.1, Do000759.1, Do012748.1, Do012438.1, Do002012.1, Do027547.1, Do021931.1, Do005524.1, Do012173.1, Do006709.1, Do010539.1, Do001497.1, Do006957.1, Do021982.1, Do005063.1,
Do006381.1, Do015624.1, Do002843.1, Do021731.1, Do001723.1, Do006745.1, Do021636.1, Do007892.1, Do009406.1, Do022496.1, Do009732.1, Do011941.1, Do004980.1, Do003049.1, Do004291.1, Do000797.1, Do003891.1, Do025653.1, Do009206.1, Do026594.1, Do008315.1, Do016256.1, Do004832.1, Do026317.1, Do004099.1,
Do010274.1, Do023568.1, Do026595.1, Do025527.1, Do014022.1, Do003963.1, Do009393.1, Do019254.1, Do012682.1, Do001947.1, Do014278.1, Do008640.1, Do024427.1, Do000772.1, Do012809.1, Do012804.1, Do012878.1, Do027989.1, Do024890.1, Do000991.1, Do023557.1, Do016656.1, Do022922.1, Do001987.1, Do005259.1,
Do000768.1, Do010978.1, Do011590.1, Do002779.1, Do021011.1, Do004339.1, Do002974.1, Do019356.1, Do022536.1, Do009283.1, Do006460.1, Do010267.1, Do002453.1, Do007973.1, Do004200.1, Do002745.1, Do019016.1, Do029764.1, Do025433.1, Do027703.1, Do027435.1, Do026649.1, Do001832.1, Do014478.1, Do003338.1,
Do026510.1, Do005831.1, Do006042.1, Do004753.1, Do013693.1, Do024312.1, Do006859.1, Do005237.1, Do019301.1, Do026767.1, Do002942.1, Do007530.1, Do026158.1, Do006714.1, Do029925.1, Do002842.1, Do005830.1, Do001354.1, Do003975.1, Do002366.1, Do029935.1, Do019102.1, Do013945.1, Do024835.1, Do029870.1,
Do004997.1, Do012591.1, Do023630.1, Do019141.1, Do007354.1, Do002043.1, Do029702.1, Do029401.1, Do020574.1, Do007959.1, Do003569.1, Do025892.1, Do008409.1, Do008331.1, Do019007.1, Do026599.1, Do010920.1, Do014718.1, Do028591.1, Do013044.1, Do020245.1, Do005401.1, Do010546.1, Do004910.1, Do002804.1,
Do009953.1, Do021057.1, Do022315.1, Do007933.1, Do005771.1, Do019259.1, Do008339.1, Do015256.1, Do028926.1, Do027008.1, Do017163.1, Do026895.1, Do001885.1, Do013692.1, Do009481.1, Do023350.1, Do004962.1, Do018171.1, Do014707.1, Do021221.1, Do006607.1, Do001238.1, Do008720.1, Do013294.1, Do023424.1,
Do011878.1, Do023151.1, Do021179.1, Do007477.1, Do026683.1, Do004183.1, Do008620.1, Do014041.1, Do021758.1, Do008576.1, Do008194.1, Do023803.1, Do004687.1, Do004418.1, Do017117.1, Do006064.1, Do024992.1, Do029017.1, Do019992.1, Do009655.1, Do018272.1, Do002467.1, Do017854.1, Do018674.1, Do005445.1,
Do026678.1, Do018232.1, Do010309.1, Do023097.1, Do012639.1, Do012521.1, Do015916.1, Do026640.1, Do013876.1, Do003457.1, Do007577.1, Do000967.1, Do023542.1, Do021205.1, Do006138.1, Do021468.1, Do017904.1, Do025964.1, Do006390.1, Do021986.1, Do015605.1, Do018106.1, Do025660.1, Do014395.1, Do005435.1,
Do021086.1, Do023319.1, Do025480.1, Do006496.1, Do018416.1, Do004455.1, Do029132.1, Do013389.1, Do022109.1, Do010986.1, Do004142.1, Do020832.1, Do020922.1, Do008001.1, Do016329.1, Do008109.1, Do002894.1, Do003012.1, Do015416.1, Do029150.1, Do006362.1, Do018721.1, Do019570.1, Do020977.1, Do021357.1,
Do028878.1, Do026608.1, Do012096.1, Do027056.1, Do005990.1, Do017143.1, Do009028.1, Do014132.1, Do026417.1, Do025726.1, Do009033.1, Do005031.1, Do021609.1, Do020752.1, Do021615.1, Do003937.1, Do023102.1, Do020289.1, Do008155.1, Do010411.1, Do016327.1, Do020675.1, Do019032.1, Do017641.1, Do026952.1,
Do007731.1, Do016901.1, Do018120.1, Do004143.1, Do016083.1, Do020306.1, Do017115.1, Do003201.1, Do015280.1, Do011477.1, Do027924.1, Do008542.1, Do013744.1, Do024985.1, Do013619.1, Do023282.1, Do010859.1, Do027736.1, Do021649.1, Do008063.1, Do023555.1, Do026183.1, Do007527.1, Do019414.1, Do008809.1,
Do003745.1, Do014882.1, Do026718.1, Do003774.1, Do008145.1, Do006355.1, Do026024.1, Do016947.1, Do021331.1, Do027581.1, Do020483.1, Do013616.1, Do027006.1, Do021523.1, Do014679.1, Do025201.1, Do000311.1, Do008900.1, Do009202.1, Do026508.1, Do016790.1, Do002165.1, Do029585.1, Do025394.1, Do027907.1,
Do012514.1, Do000486.1, Do002283.1, Do008846.1, Do029100.1, Do005489.1, Do028448.1, Do027567.1, Do012692.1, Do029792.1, Do022642.1, Do029703.1, Do023973.1, Do027424.1, Do008437.1, Do017873.1, Do011701.1, Do003216.1, Do000670.1, Do012612.1, Do023312.1, Do025886.1, Do017959.1, Do006795.1, Do027959.1,
Do025107.1, Do029052.1, Do003812.1, Do009298.1, Do027275.1, Do027545.1, Do012383.1, Do000164.1, Do017238.1, Do017228.1, Do027070.1, Do004990.1, Do017933.1, Do027607.1, Do009720.1, Do029161.1, Do016452.1, Do010290.1, Do029741.1, Do028211.1, Do019487.1, Do017373.1, Do003567.1, Do014372.1, Do010651.1,
Do025377.1, Do029469.1, Do013830.1, Do012609.1, Do000431.1, Do004110.1, Do003347.1, Do028312.1, Do003613.1, Do027777.1, Do016547.1, Do006967.1, Do028833.1, Do010639.1, Do000950.1, Do013367.1, Do016980.1, Do026202.1, Do000433.1, Do015771.1, Do018285.1, Do022573.1, Do018923.1, Do019606.1, Do028339.1,
Do027064.1, Do003043.1, Do021134.1, Do029088.1, Do027805.1, Do020453.1, Do004812.1, Do024865.1, Do004950.1, Do011831.1, Do010332.1, Do018991.1, Do008996.1, Do008663.1, Do004139.1, Do015835.1, Do015714.1, Do020081.1, Do003903.1, Do029397.1, Do025588.1, Do013432.1, Do024718.1, Do003793.1, Do011816.1,
Do023576.1, Do015187.1, Do007748.1, Do011448.1, Do026391.1, Do026918.1, Do014580.1, Do006990.1, Do019983.1, Do014126.1, Do027634.1, Do026433.1, Do023831.1, Do000188.1, Do026647.1, Do005223.1, Do011334.1, Do023670.1, Do021381.1, Do012429.1, Do024103.1, Do020100.1, Do011581.1, Do019197.1, Do008845.1,
Do010737.1, Do026732.1, Do019977.1, Do017554.1, Do028948.1, Do002913.1, Do026144.1, Do028513.1, Do003192.1, Do002575.1, Do002711.1, Do024728.1, Do007077.1, Do022612.1, Do028611.1, Do020690.1, Do018212.1, Do014637.1, Do004535.1, Do007188.1, Do026757.1, Do020332.1, Do013250.1, Do022855.1, Do004900.1,
Do018780.1, Do025106.1, Do012543.1, Do002512.1, Do018585.1, Do007037.1, Do025981.1, Do020447.1, Do020373.1, Do023575.1, Do007659.1, Do004698.1, Do007080.1, Do022828.1, Do020475.1, Do014827.1, Do025137.1, Do009911.1, Do014729.1, Do013836.1, Do006153.1, Do010803.1, Do018033.1, Do015152.1, Do025865.1,
Do027260.1, Do023348.1, Do013909.1, Do015092.1, Do013813.1, Do023080.1, Do024578.1, Do023257.1, Do024330.1, Do008049.1, Do009749.1, Do018440.1, Do004735.1, Do000294.1, Do004056.1, Do025183.1, Do004925.1, Do002508.1, Do022812.1, Do013201.1, Do017668.1, Do024591.1, Do020758.1, Do020736.1, Do023046.1,
Do029283.1, Do020632.1, Do016717.1, Do026889.1, Do022038.1, Do014778.1, Do020030.1, Do008794.1, Do028463.1, Do018676.1, Do014244.1, Do025052.1, Do008316.1, Do023614.1, Do012994.1, Do013689.1, Do005920.1, Do030025.1, Do018724.1, Do020548.1, Do027143.1, Do012491.1, Do016007.1, Do026495.1, Do030132.1,
Do014837.1, Do018450.1, Do017878.1, Do011341.1, Do019922.1, Do001187.1, Do006469.1, Do021745.1, Do014245.1, Do009532.1, Do014432.1, Do003333.1, Do014304.1, Do014193.1, Do025003.1, Do019205.1, Do014656.1, Do014709.1, Do005414.1, Do010464.1, Do005992.1, Do009117.1, Do026428.1, Do021827.1, Do011709.1,
Do024847.1, Do023413.1, Do017217.1, Do028979.1, Do009323.1, Do015926.1, Do011367.1, Do007559.1, Do013696.1, Do021310.1, Do026880.1, Do021318.1, Do015372.1, Do009938.1, Do006808.1, Do008754.1, Do003784.1, Do005049.1, Do004353.1, Do028230.1, Do013491.1, Do014886.1, Do003459.1, Do027585.1, Do014937.1,
Do000650.1, Do007835.1, Do001525.1, Do020336.1, Do016316.1, Do001280.1, Do010719.1, Do009152.1, Do017203.1, Do011475.1, Do012945.1, Do018428.1, Do016951.1, Do026667.1, Do007465.1, Do018438.1, Do001146.1, Do012941.1, Do003637.1, Do013040.1, Do006074.1, Do012859.1, Do015566.1, Do021236.1, Do009767.1,
Do024255.1, Do028116.1, Do012664.1, Do023100.1, Do016346.1, Do005438.1, Do025670.1, Do013160.1, Do011570.1, Do001503.1, Do010140.1, Do002351.1, Do009485.1, Do023473.1, Do004349.1, Do011965.1, Do014465.1, Do005491.1, Do001098.1, Do025671.1, Do014406.1, Do015608.1, Do007373.1, Do007911.1, Do025661.1,
Do006407.1, Do013174.1, Do022634.1, Do027850.1, Do022900.1, Do022914.1, Do028331.1, Do024222.1, Do025810.1, Do008726.1, Do015991.1, Do027665.1, Do008325.1, Do016345.1, Do016211.1, Do016838.1, Do026756.1, Do008341.1, Do029486.1, Do007389.1, Do008486.1, Do010025.1, Do026295.1, Do006184.1, Do026529.1,
Do005485.1, Do004666.1, Do014781.1, Do026266.1, Do028174.1, Do023818.1, Do027165.1, Do008469.1, Do017485.1, Do019531.1, Do021407.1, Do006470.1, Do026035.1, Do011843.1, Do018313.1, Do006107.1, Do024705.1, Do008679.1, Do009352.1, Do021535.1, Do020631.1, Do011773.1, Do004239.1, Do023467.1, Do011187.1,
Do008415.1, Do016948.1, Do026587.1, Do025681.1, Do028335.1, Do025557.1, Do017776.1, Do022061.1, Do026390.1, Do003736.1, Do002791.1, Do010369.1, Do010032.1, Do003629.1, Do021569.1, Do000975.1, Do008105.1, Do027372.1, Do027541.1, Do005221.1, Do011501.1, Do017856.1, Do012192.1, Do002962.1, Do002558.1,
Do021007.1, Do021611.1, Do023837.1, Do025677.1, Do003792.1, Do000813.1, Do006796.1, Do010976.1, Do019940.1, Do002667.1, Do026995.1, Do018957.1, Do015308.1, Do000559.1, Do020923.1, Do020917.1, Do017978.1, Do026236.1, Do018298.1, Do018410.1, Do006975.1, Do026999.1, Do013106.1, Do003236.1, Do013390.1,
Do019691.1, Do015385.1, Do002074.1, Do023602.1, Do026856.1, Do021169.1, Do022327.1, Do015061.1, Do016208.1, Do003060.1, Do016302.1, Do010502.1, Do005642.1, Do022719.1, Do003682.1, Do012708.1, Do003508.1, Do014416.1, Do022724.1, Do019609.1, Do027627.1, Do000071.1, Do019975.1, Do017917.1, Do027483.1,
Do028942.1, Do024970.1, Do014582.1, Do007426.1, Do008124.1, Do016050.1, Do004114.1, Do003472.1, Do013433.1, Do017820.1, Do004935.1, Do008396.1, Do008011.1, Do024663.1, Do005664.1, Do016645.1, Do002314.1, Do002423.1, Do008146.1, Do021659.1, Do000644.1, Do014919.1, Do007315.1, Do003171.1, Do014458.1,
Do016594.1, Do020223.1, Do009448.1, Do013182.1, Do021098.1, Do022068.1, Do027151.1, Do002204.1, Do019185.1, Do025463.1, Do008748.1, Do029782.1, Do009976.1, Do004483.1, Do024293.1, Do016946.1, Do000381.1, Do013711.1, Do010747.1, Do015518.1, Do006068.1, Do027324.1, Do024882.1, Do019760.1, Do022287.1,
Do006632.1, Do023491.1, Do002830.1, Do029827.1, Do013906.1, Do014621.1, Do016597.1, Do018503.1, Do017744.1, Do009246.1, Do024760.1, Do027319.1, Do010881.1, Do019420.1, Do016049.1, Do016494.1, Do022201.1, Do013377.1, Do002501.1, Do010367.1, Do009947.1, Do022924.1, Do025956.1, Do004391.1, Do005695.1,
Do011662.1, Do007286.1, Do017058.1, Do000669.1, Do026464.1, Do008959.1, Do001286.1, Do021148.1, Do017903.1, Do009115.1, Do019339.1, Do012021.1, Do006906.1, Do018578.1, Do024820.1, Do008129.1, Do016189.1, Do009620.1, Do007797.1, Do016393.1, Do015503.1, Do000480.1, Do011220.1, Do007303.1, Do020465.1,
Do017965.1, Do009853.1, Do013926.1, Do001664.1, Do021036.1, Do008746.1, Do001806.1, Do025487.1, Do022043.1, Do008593.1, Do018413.1, Do025950.1, Do002583.1, Do022873.1, Do017522.1, Do029419.1, Do026358.1, Do016419.1, Do029725.1, Do016896.1, Do022745.1, Do023288.1, Do001031.1, Do000091.1, Do002210.1,
Do007207.1, Do016985.1, Do023865.1, Do017153.1, Do019360.1, Do002356.1, Do026199.1, Do002367.1, Do000176.1, Do002914.1, Do023375.1, Do001272.1, Do024146.1, Do003364.1, Do026835.1, Do022630.1, Do020134.1, Do000368.1, Do020292.1, Do011936.1, Do015547.1, Do009653.1, Do015899.1, Do010026.1, Do006473.1,
Do005197.1, Do011607.1, Do009669.1, Do025407.1, Do005157.1, Do024064.1, Do007290.1, Do011446.1, Do021322.1, Do004841.1, Do013898.1, Do003382.1, Do029662.1, Do003072.1, Do023494.1, Do002044.1, Do002150.1, Do015224.1, Do019755.1, Do001681.1, Do013275.1, Do019291.1, Do029344.1, Do003618.1, Do017628.1,
Do011820.1, Do009551.1, Do020899.1, Do029422.1, Do009184.1, Do018099.1, Do005635.1, Do013477.1, Do004204.1, Do011273.1, Do018172.1, Do027993.1, Do003759.1, Do004411.1, Do023164.1, Do022810.1, Do029135.1, Do025503.1, Do004136.1, Do012656.1, Do024813.1, Do022877.1, Do021384.1, Do010186.1, Do020001.1,
Do028280.1, Do024228.1, Do025231.1, Do008921.1, Do003528.1, Do025986.1, Do013131.1, Do009009.1, Do025294.1, Do024139.1, Do002911.1, Do003824.1, Do005600.1, Do017278.1, Do016862.1, Do005539.1, Do019256.1, Do002989.1, Do005627.1, Do013987.1, Do017299.1, Do029503.1, Do027326.1, Do017476.1, Do008868.1,
Do026921.1, Do019296.1, Do001154.1, Do015723.1, Do019850.1, Do006893.1, Do015655.1, Do013386.1, Do020036.1, Do005217.1, Do019675.1, Do002862.1, Do006690.1, Do011227.1, Do018005.1, Do009395.1, Do009332.1, Do022967.1, Do028110.1, Do022473.1, Do026380.1, Do021994.1, Do015731.1, Do008317.1, Do025505.1,
Do018884.1, Do021275.1, Do005503.1, Do014480.1, Do011579.1, Do019517.1, Do025856.1, Do018145.1, Do005780.1, Do012988.1, Do017340.1, Do024044.1

Regulon: Do014557.1 targets
